Chorismate biosynthesis in Halorientalis regularis

Class: Metabolic intermediate biosynthesis. Proteins placed by automatic annotation (unreviewed entries).

Sub-pathway: chorismate from D-erythrose 4-phosphate and phosphoenolpyruvate
Step 3 of 7: 3-dehydroquinate dehydratase (EC 4.2.1.10). Genes: aroD (SAMN05216218_104107, A0A1G7IWI0)
  3-dehydroquinate = 3-dehydroshikimate + H2O [RHEA:21096]
Step 4 of 7: shikimate dehydrogenase (NADP(+)) (EC 1.1.1.25). Genes: aroE (SAMN05216218_1046, A0A1G7IN93)
  shikimate + NADP(+) = 3-dehydroshikimate + NADPH + H(+) [RHEA:17737]
Step 5 of 7: shikimate kinase (EC 2.7.1.71). Genes: aroK (SAMN05216218_101170, A0A1G7FFM2)
  shikimate + ATP = 3-phosphoshikimate + ADP + H(+) [RHEA:13121]
Step 6 of 7: 3-phosphoshikimate 1-carboxyvinyltransferase (EC 2.5.1.19). Genes: aroA (SAMN05216218_101157, A0A1G7FEL5)
  3-phosphoshikimate + phosphoenolpyruvate = 5-O-(1-carboxyvinyl)-3-phosphoshikimate + phosphate [RHEA:21256]
Step 7 of 7: chorismate synthase (EC 4.2.3.5). Genes: aroC (SAMN05216218_101156, A0A1G7FEH9)
  5-O-(1-carboxyvinyl)-3-phosphoshikimate = chorismate + phosphate [RHEA:21020]
